Organism: Lupinus albus
Source: MapMan bin assignment (PLAZA 5.0)

Genes assigned to this bin (4):
Lalb_Chr07g0181331, Lalb_Chr08g0232751, Lalb_Chr11g0074091, Lalb_Chr13g0299311

MapMan bin: Phytohormone action > auxin > perception and signal transduction > signal mediator (ARF7/ARF19)
Identifier: 11.2.2.4
Parent bin: Phytohormone action > auxin > perception and signal transduction
